Mitochondrial fatty acid beta-oxidation in Microcaecilia unicolor

Class: Lipid metabolism. Proteins placed by automatic annotation (unreviewed entries).

Member: medium-chain acyl-CoA dehydrogenase (EC 1.3.8.7). Genes: LOC115459173 (A0A6P7WUP2), LOC115471652 (A0A6P7Y8H7)
  hexanoyl-CoA + oxidized [electron-transfer flavoprotein] + H(+) = (2E)-hexenoyl-CoA + reduced [electron-transfer flavoprotein] [RHEA:43464]
  tetradecanoyl-CoA + oxidized [electron-transfer flavoprotein] + H(+) = (2E)-tetradecenoyl-CoA + reduced [electron-transfer flavoprotein] [RHEA:47316]
  oxidized [electron-transfer flavoprotein] + hexadecanoyl-CoA + H(+) = (2E)-hexadecenoyl-CoA + reduced [electron-transfer flavoprotein] [RHEA:43448]
  dodecanoyl-CoA + oxidized [electron-transfer flavoprotein] + H(+) = (2E)-dodecenoyl-CoA + reduced [electron-transfer flavoprotein] [RHEA:47296]
  a medium-chain 2,3-saturated fatty acyl-CoA + oxidized [electron-transfer flavoprotein] + H(+) = a medium-chain (2E)-enoyl-CoA + reduced [electron-transfer flavoprotein] [RHEA:14477]
  pentanoyl-CoA + oxidized [electron-transfer flavoprotein] + H(+) = (2E)-pentenoyl-CoA + reduced [electron-transfer flavoprotein] [RHEA:43456]
  decanoyl-CoA + oxidized [electron-transfer flavoprotein] + H(+) = (2E)-decenoyl-CoA + reduced [electron-transfer flavoprotein] [RHEA:48176]
  octanoyl-CoA + oxidized [electron-transfer flavoprotein] + H(+) = (2E)-octenoyl-CoA + reduced [electron-transfer flavoprotein] [RHEA:48180]
Member: long-chain-acyl-CoA dehydrogenase (EC 1.3.8.8). Genes: ACADL (A0A6P7YTU8)
  hexanoyl-CoA + oxidized [electron-transfer flavoprotein] + H(+) = (2E)-hexenoyl-CoA + reduced [electron-transfer flavoprotein] [RHEA:43464]
  tetradecanoyl-CoA + oxidized [electron-transfer flavoprotein] + H(+) = (2E)-tetradecenoyl-CoA + reduced [electron-transfer flavoprotein] [RHEA:47316]
  oxidized [electron-transfer flavoprotein] + hexadecanoyl-CoA + H(+) = (2E)-hexadecenoyl-CoA + reduced [electron-transfer flavoprotein] [RHEA:43448]
  dodecanoyl-CoA + oxidized [electron-transfer flavoprotein] + H(+) = (2E)-dodecenoyl-CoA + reduced [electron-transfer flavoprotein] [RHEA:47296]
  decanoyl-CoA + oxidized [electron-transfer flavoprotein] + H(+) = (2E)-decenoyl-CoA + reduced [electron-transfer flavoprotein] [RHEA:48176]
  octanoyl-CoA + oxidized [electron-transfer flavoprotein] + H(+) = (2E)-octenoyl-CoA + reduced [electron-transfer flavoprotein] [RHEA:48180]
  octadecanoyl-CoA + oxidized [electron-transfer flavoprotein] + H(+) = (2E)-octadecenoyl-CoA + reduced [electron-transfer flavoprotein] [RHEA:47240]
  a long-chain 2,3-saturated fatty acyl-CoA + oxidized [electron-transfer flavoprotein] + H(+) = a long-chain (2E)-enoyl-CoA + reduced [electron-transfer flavoprotein] [RHEA:17721]
  eicosanoyl-CoA + oxidized [electron-transfer flavoprotein] + H(+) = (2E)-eicosenoyl-CoA + reduced [electron-transfer flavoprotein] [RHEA:47236]
  oxidized [electron-transfer flavoprotein] + (9Z)-octadecenoyl-CoA + H(+) = (2E,9Z)-octadecadienoyl-CoA + reduced [electron-transfer flavoprotein] [RHEA:47300]
  docosanoyl-CoA + oxidized [electron-transfer flavoprotein] + H(+) = (2E)-docosenoyl-CoA + reduced [electron-transfer flavoprotein] [RHEA:47228]
  (5Z)-tetradecenoyl-CoA + oxidized [electron-transfer flavoprotein] + H(+) = (2E,5Z)-tetradecadienoyl-CoA + reduced [electron-transfer flavoprotein] [RHEA:47448]
  tetracosanoyl-CoA + oxidized [electron-transfer flavoprotein] + H(+) = (2E)-tetracosenoyl-CoA + reduced [electron-transfer flavoprotein] [RHEA:47232]
